# Chromatin organisation > post-translational histone modification > histone deacetylation > HD1 histone deacetylase family > class-I histone deacetylase activities > SNL-HDA19 histone deacetylase complex > associated component SAP18

Organism: Vaccinium macrocarpon
Source: MapMan bin assignment (PLAZA 5.0)

Genes assigned to this bin (1):
- vmacro13357

Identifier: 12.3.2.1.1.2.3
Parent bin: Chromatin organisation > post-translational histone modification > histone deacetylation > HD1 histone deacetylase family > class-I histone deacetylase activities > SNL-HDA19 histone deacetylase complex
